DNA replication in Bifidobacterium avesanii

Class: Genetic information processing. Proteins placed by automatic annotation (unreviewed entries).

Member: ribonucleoside-diphosphate reductase (EC 1.17.4.1). Genes: nrdF (GFD22_05830, A0A7K3TIJ4), nrdE (GFD22_05825, A0A7K3TJQ5)
  a 2'-deoxyribonucleoside 5'-diphosphate + [thioredoxin]-disulfide + H2O = a ribonucleoside 5'-diphosphate + [thioredoxin]-dithiol [RHEA:23252]
